Pathway: Amino sugar and nucleotide sugar metabolism - Xiphophorus couchianus (Monterrey platyfish)
KEGG pathway xco00520
Organism: Xiphophorus couchianus (Monterrey platyfish) (Eukaryotes > Animals > Fishes > other Teleostei)
Genes are placed on KEGG's reference pathway by orthology. The organism may not use every step.
Class: Metabolism > Glycan biosynthesis and metabolism

[UDP-GlcNAc biosynthesis, eukaryotes, Fru-6P => UDP-GlcNAc (module M00892, complete in this genome)]
Step 1: D-Fructose 6-phosphate => D-Glucosamine 6-phosphate. L-Glutamine + D-Fructose 6-phosphate <=> L-Glutamate + D-Glucosamine 6-phosphate (R00768, EC 2.6.1.16). Catalysed by glutamine---fructose-6-phosphate transaminase (isomerizing): gfpt2 (114139429), 114154293.
Step 2: D-Glucosamine 6-phosphate => N-Acetyl-D-glucosamine 6-phosphate. Acetyl-CoA + D-Glucosamine 6-phosphate <=> CoA + N-Acetyl-D-glucosamine 6-phosphate (R02058, EC 2.3.1.4). Catalysed by glucosamine-phosphate N-acetyltransferase: gnpnat1 (114143432).
Step 3: N-Acetyl-D-glucosamine 6-phosphate <=> N-Acetyl-alpha-D-glucosamine 1-phosphate (R08193, EC 5.4.2.3). Catalysed by phosphoacetylglucosamine mutase: pgm3 (114159009).
Step 4: N-Acetyl-alpha-D-glucosamine 1-phosphate => UDP-N-acetyl-alpha-D-glucosamine. UTP + N-Acetyl-alpha-D-glucosamine 1-phosphate <=> Diphosphate + UDP-N-acetyl-alpha-D-glucosamine (R00416, EC 2.7.7.23). Catalysed by UDP-N-acetylglucosamine/UDP-N-acetylgalactosamine diphosphorylase: uap1l1 (114150142), uap1 (114151079).

[UDP-Glc biosynthesis, Glc => UDP-Glc (module M00549, complete in this genome)]
Step 1: alpha-D-Glucose => alpha-D-Glucose 6-phosphate. ATP + alpha-D-Glucose <=> ADP + alpha-D-Glucose 6-phosphate (R01786, EC 2.7.1.1, 2.7.1.2). Catalysed by hexokinase: 114143284, 114143802, 114144939, 114152600, hk2 (114154395); glucokinase: gck (114154034).
Step 2: alpha-D-Glucose 6-phosphate <=> D-Glucose 1-phosphate. D-Glucose 1-phosphate <=> alpha-D-Glucose 6-phosphate (R00959, EC 5.4.2.2). Catalysed by phosphoglucomutase: 114146832, pgm1 (114150899); phosphoglucomutase / phosphopentomutase: pgm2 (114145627).
Step 3: D-Glucose 1-phosphate <=> UDP-glucose. UTP + D-Glucose 1-phosphate <=> Diphosphate + UDP-glucose (R00289, EC 2.7.7.9). Catalysed by UTP--glucose-1-phosphate uridylyltransferase: ugp2b (114137794), 114144264.

[GDP-Man biosynthesis, Man => GDP-Man (module M01015, complete in this genome)]
Step 1: D-Mannose => D-Mannose 6-phosphate. ATP + D-Mannose <=> ADP + D-Mannose 6-phosphate (R01326, EC 2.7.1.1). Catalysed by hexokinase: 114143284, 114143802, 114144939, 114152600, hk2.
Step 2: D-Mannose 6-phosphate <=> D-Mannose 1-phosphate (R01818, EC 5.4.2.8). Catalysed by phosphomannomutase: pmm2 (114144307), pmm1 (114159657).
Step 3: D-Mannose 1-phosphate <=> GDP-mannose. GTP + D-Mannose 1-phosphate <=> Diphosphate + GDP-mannose (R00885, EC 2.7.7.13). Catalysed by mannose-1-phosphate guanylyltransferase: gmppb (114135843), gmppaa (114147927).

[UDP-Gal biosynthesis, Gal => UDP-Gal (module M00554, complete in this genome)]
Step 1: alpha-D-Galactose => alpha-D-Galactose 1-phosphate. ATP + alpha-D-Galactose <=> ADP + alpha-D-Galactose 1-phosphate (R01092, EC 2.7.1.6). Catalysed by galactokinase: galk1 (114150808).
Step 2: alpha-D-Galactose 1-phosphate <=> UDP-alpha-D-galactose. UDP-glucose + alpha-D-Galactose 1-phosphate <=> D-Glucose 1-phosphate + UDP-alpha-D-galactose (R00955, EC 2.7.7.12). Catalysed by UDPglucose--hexose-1-phosphate uridylyltransferase: galt (114149356).

[GDP-L-Fuc biosynthesis, L-Fuc => GDP-L-Fuc (module M01001, complete in this genome)]
Step 1: L-Fucose => L-Fucose 1-phosphate. ATP + L-Fucose <=> ADP + L-Fucose 1-phosphate (R03161, EC 2.7.1.52). Catalysed by fucokinase: fcsk (114152782).
Step 2: L-Fucose 1-phosphate <=> GDP-L-fucose. GTP + L-Fucose 1-phosphate <=> Diphosphate + GDP-L-fucose (R01951, EC 2.7.7.30). Catalysed by fucose-1-phosphate guanylyltransferase: fpgt (114151231).

[UDP-Xyl/L-Ara biosynthesis, UDP-Glc => UDP-Xyl => UDP-L-Ala (module M00997, partly present)]
Step 1: UDP-glucose => UDP-glucuronate. UDP-glucose + H2O + 2 NAD+ <=> UDP-glucuronate + 2 NADH + 2 H+ (R00286, EC 1.1.1.22). Catalysed by UDPglucose 6-dehydrogenase: ugdh (114144396).
Step 2: UDP-glucuronate => UDP-D-xylose. UDP-glucuronate <=> UDP-D-xylose + CO2 (R01384, EC 4.1.1.35). Catalysed by UDP-glucuronate decarboxylase: uxs1 (114148529).
Step 3: UDP-D-xylose <=> UDP-L-arabinose. Reaction R01473. No gene is listed for this step.

[Further reactions]
* N-Acetyl-alpha-D-galactosamine 1-phosphate <=> UDP-N-acetyl-D-galactosamine. UTP + N-Acetyl-alpha-D-galactosamine 1-phosphate <=> Diphosphate + UDP-N-acetyl-D-galactosamine (R10183, EC 2.7.7.83). Catalysed by UDP-N-acetylglucosamine/UDP-N-acetylgalactosamine diphosphorylase: uap1l1, uap1.
* N-Acetyl-D-glucosamine => N-Acetyl-D-glucosamine 6-phosphate. ATP + N-Acetyl-D-glucosamine <=> ADP + N-Acetyl-D-glucosamine 6-phosphate (R01201, EC 2.7.1.59). Catalysed by N-acetylglucosamine kinase: nagk (114157076).
* D-Fructose 6-phosphate <=> D-Mannose 6-phosphate. D-Mannose 6-phosphate <=> D-Fructose 6-phosphate (R00772, EC 5.3.1.8). Catalysed by mannose-6-phosphate isomerase: mpi (114150669).
* UDP-glucose <=> UDP-alpha-D-galactose (R00291, EC 5.1.3.2). Catalysed by UDP-glucose 4-epimerase: gale (114134765).
* D-Glucuronate => D-Glucuronate 1-phosphate. ATP + D-Glucuronate <=> ADP + D-Glucuronate 1-phosphate (R01476, EC 2.7.1.43). Catalysed by glucuronokinase: gkup (114161357).
* D-Glucosamine 6-phosphate => D-Fructose 6-phosphate. D-Glucosamine 6-phosphate + H2O <=> D-Fructose 6-phosphate + Ammonia (R00765, EC 3.5.99.6). Catalysed by glucosamine-6-phosphate deaminase: gnpda2 (114134481), gnpda1 (114138650).
* UDP-N-acetyl-alpha-D-glucosamine => Chitin. UDP-N-acetyl-alpha-D-glucosamine + Chitin <=> UDP + Chitin (R02335, EC 2.4.1.16). Catalysed by chitin synthase: chs1 (114142915), 114156402, 114156403.
* Chitin => N-Acetyl-D-glucosamine. Chitin + H2O <=> N-Acetyl-D-glucosamine + Chitin (R01206, EC 3.2.1.14). Catalysed by chitinase: 114134927, chia.1 (114134929), 114135924, 114146936.
* N-Acetyl-D-glucosamine <=> N-Acetyl-D-mannosamine (R01207, EC 5.1.3.8). Catalysed by N-acylglucosamine 2-epimerase: renbp (114142219).
* N-Acetyl-D-mannosamine => N-Acetyl-D-mannosamine 6-phosphate. ATP + N-Acetyl-D-mannosamine <=> ADP + N-Acetyl-D-mannosamine 6-phosphate (R02705, EC 2.7.1.60). Catalysed by bifunctional UDP-N-acetylglucosamine 2-epimerase / N-acetylmannosamine kinase: gne (114144860).
* N-Acetyl-D-glucosamine 6-phosphate => D-Glucosamine 6-phosphate. N-Acetyl-D-glucosamine 6-phosphate + H2O <=> D-Glucosamine 6-phosphate + Acetate (R02059, EC 3.5.1.25). Catalysed by N-acetylglucosamine-6-phosphate deacetylase: amdhd2 (114159565).
* D-Glucosamine => D-Glucosamine 6-phosphate. ATP + D-Glucosamine <=> ADP + D-Glucosamine 6-phosphate (R01961, EC 2.7.1.1). Catalysed by hexokinase: 114143284, 114143802, 114144939, 114152600, hk2.
* Chitin => Chitobiose. Chitin + H2O <=> Chitobiose + Chitin (R02334, EC 3.2.1.14). Catalysed by chitinase: 114134927, chia.1, 114135924, 114146936.
* Chitobiose => N-Acetyl-D-glucosamine. Chitobiose + H2O <=> 2 N-Acetyl-D-glucosamine (R00022, EC 3.2.1.52). Catalysed by hexosaminidase: hexb (114149579), hexa (114152585).
* alpha-D-Glucose 6-phosphate <=> beta-D-Fructose 6-phosphate (R02740, EC 5.3.1.9). Catalysed by glucose-6-phosphate isomerase: gpia (114133476), gpib (114143571).
* alpha-D-Glucose 6-phosphate <=> D-Fructose 6-phosphate (R13199, EC 5.3.1.9). Catalysed by glucose-6-phosphate isomerase: gpia, gpib.
* GDP-L-fucose <=> GDP-4-dehydro-6-deoxy-D-mannose. GDP-L-fucose + NADP+ <=> GDP-4-dehydro-6-deoxy-D-mannose + NADPH + H+ (R05692, EC 1.1.1.271). Catalysed by GDP-L-fucose synthase: tsta3 (114151342).
* D-Fructose => D-Fructose 6-phosphate. ATP + D-Fructose <=> ADP + D-Fructose 6-phosphate (R00760, EC 2.7.1.1). Catalysed by hexokinase: 114143284, 114143802, 114144939, 114152600, hk2.
* N-Acetyl-D-galactosamine => N-Acetyl-alpha-D-galactosamine 1-phosphate. N-Acetyl-D-galactosamine + ATP <=> N-Acetyl-alpha-D-galactosamine 1-phosphate + ADP (R08967, EC 2.7.1.157). Catalysed by N-acetylgalactosamine kinase: galk2 (114136950).

[Other genes on the map]
* nansa (114145362): sialic acid synthase [K05304; EC 2.5.1.56, 2.5.1.57, 2.5.1.132]
* nanp (114137461): N-acylneuraminate-9-phosphatase [K01097; EC 3.1.3.29]
* npl (114150989): N-acetylneuraminate lyase isoform X1 [K01639; EC 4.1.3.3]
* cmasa (114157354): N-acylneuraminate cytidylyltransferase isoform X1 [K21749; EC 2.7.7.43, 2.7.7.92]
* 114161041: cytidine monophosphate-N-acetylneuraminic acid hydroxylase-like isoform X1 [K08080; EC 1.14.18.2]
* cmah (114161257): cytidine monophosphate-N-acetylneuraminic acid hydroxylase-like [K08080; EC 1.14.18.2]
* cyb5r2 (114134772): NADH-cytochrome b5 reductase 2-like [K00326; EC 1.6.2.2]
* cyb5r4 (114153800): cytochrome b5 reductase 4 isoform X1 [K00326; EC 1.6.2.2]
* cyb5r3 (114160978): NADH-cytochrome b5 reductase 3-like [K00326; EC 1.6.2.2]
* gmds (114151351): GDP-mannose 4,6 dehydratase [K01711; EC 4.2.1.47]

[Modules complete in this genome]
* UDP-Glc biosynthesis, Glc => UDP-Glc (M00549)
* UDP-Gal biosynthesis, Gal => UDP-Gal (M00554)
* UDP-GlcNAc biosynthesis, eukaryotes, Fru-6P => UDP-GlcNAc (M00892)
* UDP-GlcNAc biosynthesis, GlcNAc => UDP-GlcNAc (M01003)
* GDP-Man biosynthesis, Man => GDP-Man (M01015)
* GDP-L-Fuc biosynthesis, L-Fuc => GDP-L-Fuc (M01001)
* GDP-Man biosynthesis, Fru-6P => GDP-Man (M01000)
